Protein lipoylation via endogenous pathway in Thalassovita mediterranea

Class: Protein modification. Proteins placed by automatic annotation (unreviewed entries).

Sub-pathway: protein N(6)-(lipoyl)lysine from octanoyl-[acyl-carrier-protein]
Step 1 of 2: lipoyl(octanoyl) transferase (EC 2.3.1.181). Genes: lipB (TM5383_01065, A0A0P1GNI6)
  octanoyl-[ACP] + L-lysyl-[protein] = N(6)-octanoyl-L-lysyl-[protein] + holo-[ACP] + H(+) [RHEA:17665]
Step 2 of 2: lipoyl synthase (EC 2.8.1.8). Genes: lipA (TM5383_00321, A0A0P1GLW4)
  [[Fe-S] cluster scaffold protein carrying a second [4Fe-4S](2+) cluster] + N(6)-octanoyl-L-lysyl-[protein] + 2 oxidized [2Fe-2S]-[ferredoxin] + 2 S-adenosyl-L-methionine + 4 H(+) = [[Fe-S] cluster scaffold protein] + N(6)-[(R)-dihydrolipoyl]-L-lysyl-[protein] + 4 Fe(3+) + 2 hydrogen sulfide + 2 5'-deoxyadenosine + 2 L-methionine + 2 reduced [2Fe-2S]-[ferredoxin] [RHEA:16585]
